One subsystem of Path2Models BMID000000142229, a genome-scale metabolic model of Marinobacter sp. BSs20148: 32 reactions and 40 genes.
The model assigns no subsystems; reactions are grouped by the KEGG pathway of their KEGG reaction, so a group may be only a fragment of its pathway. Arrows are two-way because the pipeline did not curate directions.

1. D-fructose-1,6-bisphosphate D-glyceraldehyde-3-phosphate-lyase (glycerone-phosphate-forming), EC 4.1.2.13
   D-fructofuranose 1,6-bisphosphate(4-) <-> D-glyceraldehyde 3-phosphate + glycerone phosphate  (intracellular)
   Genes: MRBBS_0911 or MRBBS_3093
   KEGG R01068, R01070

2. D-glyceraldehyde-3-phosphate:NAD+ oxidoreductase (phosphorylating), EC 1.2.1.12, 1.2.1.13, 1.2.1.59
   H(+) + NADH(2-) + 3-phosphonato-D-glyceroyl phosphate(4-) <-> D-glyceraldehyde 3-phosphate + NAD(+) + phosphate  (intracellular)
   Genes: MRBBS_1060 or MRBBS_2422
   KEGG R01061

3. D-glyceraldehyde-3-phosphate aldose-ketose-isomerase, EC 5.3.1.1
   glycerone phosphate <-> D-glyceraldehyde 3-phosphate  (intracellular)
   Genes: MRBBS_3341
   KEGG R01015

4. D-glyceraldehyde-3-phosphate:NADP+ oxidoreductase (phosphorylating), EC 1.2.1.13, 1.2.1.59
   H(+) + 3-phosphonato-D-glyceroyl phosphate(4-) + NADPH <-> NADP(+) + D-glyceraldehyde 3-phosphate + phosphate  (intracellular)
   Genes: MRBBS_1060 or MRBBS_2422
   KEGG R01063

5. Acetaldehyde:NADP+ oxidoreductase, EC 1.2.1.3, 1.2.1.4, 1.2.1.5
   H2O + NADP(+) + acetaldehyde <-> 2 H(+) + acetate + NADPH  (intracellular)
   Genes: MRBBS_1100
   KEGG R00711

6. Acetaldehyde:NAD+ oxidoreductase, EC 1.17.1.4, 1.2.1.18, 1.2.1.19, 1.2.1.21, 1.2.1.22, 1.2.1.24, 1.2.1.28, 1.2.1.3, 1.2.1.31, 1.2.1.32, 1.2.1.36, 1.2.1.39, 1.2.1.41, 1.2.1.46, 1.2.1.47, 1.2.1.48, 1.2.1.5, 1.2.1.69, 1.2.1.8, 1.5.1.12
   H2O + acetaldehyde + NAD(+) <-> 2 H(+) + NADH(2-) + acetate  (intracellular)
   Genes: MRBBS_1100
   KEGG R00710

7. Acetate:CoA ligase (AMP-forming), EC 6.2.1.1
   diphosphate(3-) + AMP + acetyl-CoA(4-) <-> CoA + acetate + ATP  (intracellular)
   Genes: MRBBS_2594 or MRBBS_2633
   KEGG R00235

8. Acetate:CoA ligase (ADP-forming), EC 6.2.1.13
   CoA + acetate + ATP <-> acetyl-CoA(4-) + ADP + phosphate  (intracellular)
   Genes: MRBBS_2594 or MRBBS_2633
   KEGG R00229

9. acetyl-CoA:enzyme N6-(dihydrolipoyl)lysine S-acetyltransferase, EC 2.3.1.12
   dihydrolipoylprotein + acetyl-CoA(4-) <-> CoA + [Dihydrolipoyllysine-residue acetyltransferase] S-acetyldihydrolipoyllysine  (intracellular)
   Genes: MRBBS_3316 or MRBBS_1710 or MRBBS_3317 or MRBBS_3515
   KEGG R02569

10. R03270, EC 1.2.4.1
   H(+) + [Dihydrolipoyllysine-residue acetyltransferase] S-acetyldihydrolipoyllysine + Thiamine diphosphate <-> 2-Hydroxyethyl-ThPP + Enzyme N6-(lipoyl)lysine  (intracellular)
   Genes: MRBBS_3317 or MRBBS_1710 or MRBBS_3316 or MRBBS_3515
   KEGG R03270

11. pyruvate:thiamin diphosphate acetaldehydetransferase (decarboxylating), EC 1.2.4.1, 2.2.1.6, 4.1.1.1
   H(+) + H(+) + pyruvate + Thiamine diphosphate <-> CO(2) + 2-Hydroxyethyl-ThPP  (intracellular)
   Genes: MRBBS_3317 or MRBBS_0150 or MRBBS_0742 or MRBBS_0743 or MRBBS_1277 or MRBBS_2572 or MRBBS_2573 or MRBBS_3125 or MRBBS_3403 or MRBBS_1710 or MRBBS_3316 or MRBBS_3515
   KEGG R00014

12. ATP:oxaloacetate carboxy-lyase (transphosphorylating;phosphoenolpyruvate-forming), EC 4.1.1.49
   CO(2) + ADP + phosphoenolpyruvate <-> ATP + oxaloacetate  (intracellular)
   Genes: MRBBS_3671 or MRBBS_2642
   KEGG R00341

13. GTP:oxaloacetate carboxy-lyase (adding GTP;phosphoenolpyruvate-forming), EC 4.1.1.32
   H(+) + oxaloacetate + GTP <-> CO(2) + GDP(2-) + phosphoenolpyruvate  (intracellular)
   Genes: MRBBS_2642 or MRBBS_3671
   KEGG R00431

14. pyruvate:ferredoxin 2-oxidoreductase (CoA-acetylating), EC 1.2.7.-, 1.2.7.1
   H(+) + CO(2) + reduced ferredoxin + acetyl-CoA(4-) <-> CoA + oxidized ferredoxin + pyruvate  (intracellular)
   Genes: MRBBS_1710 or MRBBS_3316 or MRBBS_3317 or MRBBS_3515
   KEGG R01196

15. ATP:pyruvate 2-O-phosphotransferase, EC 2.7.1.40
   pyruvate + ATP <-> H(+) + ADP + phosphoenolpyruvate  (intracellular)
   Genes: MRBBS_2423 or MRBBS_1674 or MRBBS_2479
   KEGG R00200

16. 2-phospho-D-glycerate hydro-lyase (phosphoenolpyruvate-forming), EC 4.2.1.11
   H2O + phosphoenolpyruvate <-> 2-phospho-D-glycerate  (intracellular)
   Genes: MRBBS_1431
   KEGG R00658

17. 2-Phospho-D-glycerate 2,3-phosphomutase, EC 5.4.2.1, 5.4.2.4
   3-phospho-D-glycerate <-> 2-phospho-D-glycerate  (intracellular)
   Genes: MRBBS_2259 or MRBBS_3220
   KEGG R01518

18. ITP:oxaloacetate carboxy-lyase (adding ITP; phosphoenolpyruvate-forming), EC 4.1.1.32, 4.1.1.49
   H(+) + CO(2) + phosphoenolpyruvate + IDP <-> ITP(3-) + oxaloacetate  (intracellular)
   Genes: MRBBS_2642 or MRBBS_3671
   KEGG R00726

19. (S)-Lactate:NAD+ oxidoreductase, EC 1.1.1.27
   H(+) + NADH(2-) + pyruvate <-> (S)-lactate + NAD(+)  (intracellular)
   Genes: MRBBS_3816
   KEGG R00703

20. ethanol:NAD+ oxidoreductase, EC 1.1.1.1, 1.1.1.6, 1.1.1.71, 1.1.1.78
   H(+) + NADH(2-) + acetaldehyde <-> ethanol + NAD(+)  (intracellular)
   Genes: MRBBS_0274 or MRBBS_1203
   KEGG R00754

21. ethanol:cytochrome c oxidoreductase, EC 1.1.2.8
   2 H(+) + 2 ferrocytochrome c + acetaldehyde <-> 2 ferricytochrome c + ethanol  (intracellular)
   Genes: MRBBS_1203 or MRBBS_0274
   KEGG R05198

22. Ethanol:NADP+ oxidoreductase, EC 1.1.1.1, 1.1.1.184, 1.1.1.191, 1.1.1.2, 1.1.1.21, 1.1.1.215, 1.1.1.263, 1.1.1.265, 1.1.1.283, 1.1.1.71, 1.1.1.72, 1.1.1.79, 1.1.1.91
   H(+) + NADPH + acetaldehyde <-> ethanol + NADP(+)  (intracellular)
   Genes: MRBBS_0274 or MRBBS_1203
   KEGG R00746

23. ethanol:cytochrome c oxidoreductase, EC 1.1.2.7
   2 H(+) + 2 a reduced cytochrome cL + acetaldehyde <-> ethanol + 2 Cytochrome cL  (intracellular)
   Genes: MRBBS_0274 or MRBBS_1203
   KEGG R09127

24. enzyme N6-(dihydrolipoyl)lysine:NAD+ oxidoreductase, EC 1.8.1.4
   H(+) + NADH(2-) + Enzyme N6-(lipoyl)lysine <-> dihydrolipoylprotein + NAD(+)  (intracellular)
   Genes: MRBBS_1710 or MRBBS_3515 or MRBBS_1708 or MRBBS_1709 or MRBBS_2856 or MRBBS_2857 or MRBBS_2858 or MRBBS_3316 or MRBBS_3317
   KEGG R07618

25. ATP:D-fructose-6-phosphate 1-phosphotransferase, EC 2.7.1.11
   H(+) + D-fructofuranose 1,6-bisphosphate(4-) + ADP <-> ATP + beta-D-fructofuranose 6-phosphate(2-)  (intracellular)
   Genes: MRBBS_0815
   KEGG R00756, R04779

26. alpha-D-Glucose 6-phosphate ketol-isomerase, EC 5.3.1.9
   beta-D-fructofuranose 6-phosphate(2-) <-> alpha-D-glucose 6-phosphate(2-)  (intracellular)
   Genes: MRBBS_0568
   KEGG R02740

27. alpha-D-Glucose 1-phosphate 1,6-phosphomutase, EC 5.4.2.10, 5.4.2.2, 5.4.2.5, 5.4.2.6, 5.4.2.8
   alpha-D-glucose 6-phosphate(2-) <-> alpha-D-glucose 1-phosphate(2-)  (intracellular)
   Genes: MRBBS_3555
   KEGG R00959

28. alpha-D-Glucose 6-phosphate ketol-isomerase, EC 5.1.3.15, 5.3.1.9
   alpha-D-glucose 6-phosphate(2-) <-> beta-D-glucose 6-phosphate(2-)  (intracellular)
   Genes: MRBBS_0568
   KEGG R02739

29. D-glucose-6-phosphate aldose-ketose-isomerase, EC 5.3.1.9
   beta-D-fructofuranose 6-phosphate(2-) <-> beta-D-glucose 6-phosphate(2-)  (intracellular)
   Genes: MRBBS_0568
   KEGG R00771, R03321

30. D-Fructose-1,6-bisphosphate 1-phosphohydrolase, EC 3.1.3.11
   H2O + D-fructofuranose 1,6-bisphosphate(4-) <-> beta-D-fructofuranose 6-phosphate(2-) + phosphate  (intracellular)
   Genes: MRBBS_0815
   KEGG R00762, R04780

31. ADP:D-fructose-6-phosphate 1-phosphotransferase, EC 2.7.1.146
   H(+) + AMP + D-fructofuranose 1,6-bisphosphate(4-) <-> ADP + beta-D-fructofuranose 6-phosphate(2-)  (intracellular)
   Genes: MRBBS_0815
   KEGG R05805, R09084

32. ATP:3-phospho-D-glycerate 1-phosphotransferase, EC 2.7.2.3
   3-phosphonato-D-glyceroyl phosphate(4-) + ADP <-> 3-phospho-D-glycerate + ATP  (intracellular)
   Genes: MRBBS_3094
   KEGG R01512

Genes: MRBBS_0911, MRBBS_3093, MRBBS_1100, MRBBS_0274, MRBBS_1203, MRBBS_3317, MRBBS_0150, MRBBS_0742, MRBBS_0743, MRBBS_1277, MRBBS_2572, MRBBS_2573, MRBBS_3125, MRBBS_3403, MRBBS_1710, MRBBS_3316, MRBBS_3515, MRBBS_2423, MRBBS_1674, MRBBS_2479, MRBBS_1431, MRBBS_2259, MRBBS_3220, MRBBS_1060, MRBBS_2422, MRBBS_3341, MRBBS_0815, MRBBS_0568, MRBBS_3555, MRBBS_1708, MRBBS_1709, MRBBS_2856, MRBBS_2857, MRBBS_2858, MRBBS_3094, MRBBS_3671, MRBBS_2642, MRBBS_2594, MRBBS_2633, MRBBS_3816

Subsystem: Glycolysis / Gluconeogenesis